Gemmobacter-aquarius (paromita98/RECONSTRUCTION-OF-GENOME-SCALE-METABOLIC-MODEL): D-xylose degradation V
Organism: Paragemmobacter aquarius
5 reactions and 8 genes.

- NAD + Xylose <=> H+ + NADH + D-Xylonolactone in the cytosol. D-xylose:NAD+ 1-oxidoreductase (EC 1.1.1.175), no gene assigned.
- NAD + alpha-D-Xylose <=> H+ + NADH + D-Xylonolactone in the cytosol. D-xylose:NAD+ 1-oxidoreductase (EC 1.1.1.175), no gene assigned.
- D-Xylonate => H2O + 2-Dehydro-3-deoxy-D-xylonate in the cytosol. D-Xylonate hydro-lyase (EC 4.2.1.82), no gene assigned.
- 2-Dehydro-3-deoxy-D-xylonate => H2O + 2,5-Dioxopentanoate in the cytosol. 2-dehydro-3-deoxy-D-arabinonate hydro-lyase (2,5-dioxopentanoate-forming) (EC 4.2.1.141), encoded by NZ_CP028918_1_1084879_1085994.
- H2O + NADP + 2,5-Dioxopentanoate <=> 2 H+ + 2-Oxoglutarate + NADPH in the cytosol. 2,5-dioxopentanoate:NADP+ 5-oxidoreductase (EC 1.2.1.3, 1.1.1.70), encoded by NZ_CP028918_1_1433937_1432510 or NZ_CP028918_1_2025746_2024340 or NZ_CP028918_1_2453736_2452306 or NZ_CP028918_1_3376323_3377738 or NZ_CP028918_1_498098_499525 or NZ_CP028918_1_542245_540866 or NZ_CP028918_1_722600_724018.

Genes: NZ_CP028918_1_1433937_1432510, NZ_CP028918_1_2025746_2024340, NZ_CP028918_1_2453736_2452306, NZ_CP028918_1_3376323_3377738, NZ_CP028918_1_498098_499525, NZ_CP028918_1_542245_540866, NZ_CP028918_1_722600_724018, NZ_CP028918_1_1084879_1085994